DNA replication in Streptococcus australis ATCC 700641

Class: Genetic information processing. Proteins placed by automatic annotation (unreviewed entries).

Member: ribonucleoside-diphosphate reductase (EC 1.17.4.1). Genes: nrdE (HMPREF9421_1752, E7SCB4), nrdF (HMPREF9421_1754, E7SCB6)
  a 2'-deoxyribonucleoside 5'-diphosphate + [thioredoxin]-disulfide + H2O = a ribonucleoside 5'-diphosphate + [thioredoxin]-dithiol [RHEA:23252]
